Chitin degradation in Buttiauxella izardii

Class: Glycan degradation. Proteins placed by automatic annotation (unreviewed entries).

Member: chitin disaccharide deacetylase (EC 3.5.1.105). Genes: chbG (D6029_21440, A0A3A5JJD7)
  N,N'-diacetylchitobiose + H2O = N-acetyl-beta-D-glucosaminyl-(1->4)-D-glucosamine + acetate [RHEA:27469]
  diacetylchitobiose-6'-phosphate + H2O = N'-monoacetylchitobiose-6'-phosphate + acetate [RHEA:35083]
